Organism: Xenopus tropicalis

Inferred computationally, by protein orthology, from the curated human pathway; names of forms and residue numbers follow that pathway's proteins.

Steps:

Step 1: SCNN channels transport extracellular Na+ to cytosol
Equation: Na+ [extracellular region] => Na+ [cytosol]
Catalyst: SCNN channels [plasma membrane], ligand-gated sodium channel activity
Inhibitors (-): amiloride [extracellular region]
Where:
  SCNN channels = complex of SCNN1G, SCNN1A/1D, SCNN1B
  SCNN1A/1D = any of SCNN1A, SCNN1D
  amiloride = amiloride [Guide to Pharmacology:2421]
Evidence (PubMed): 28790369, 9719863

Members (4): scnn1a, scnn1b, scnn1d, scnn1g

Pathway: Sensory perception of salty taste
Reactome R-XTR-9730628; GO: sensory perception of taste (GO:0050909)

Part of: Sensory perception of taste

Evidence (PubMed): 32344597, 14752036, 25559847, 32229307, 32006019, 20033988